Tetrahydrofolate biosynthesis in Limosilactobacillus albertensis

Class: Cofactor biosynthesis. Proteins placed by automatic annotation (unreviewed entries).

Sub-pathway: 2-amino-4-hydroxy-6-hydroxymethyl-7,8-dihydropteridine diphosphate from 7,8-dihydroneopterin triphosphate
Step 3 of 4: dihydroneopterin aldolase (EC 4.1.2.25). Genes: folB (H5S40_00990, A0A7W3TQ91)
  7,8-dihydroneopterin = 6-hydroxymethyl-7,8-dihydropterin + glycolaldehyde [RHEA:10540]
Step 4 of 4: 2-amino-4-hydroxy-6-hydroxymethyldihydropteridine diphosphokinase (EC 2.7.6.3). Genes: folK (H5S40_00985, A0A7W3TQ03)
  6-hydroxymethyl-7,8-dihydropterin + ATP = (7,8-dihydropterin-6-yl)methyl diphosphate + AMP + H(+) [RHEA:11412]

Sub-pathway: 7,8-dihydrofolate from 2-amino-4-hydroxy-6-hydroxymethyl-7,8-dihydropteridine diphosphate and 4-aminobenzoate
Step 1 of 2: dihydropteroate synthase (EC 2.5.1.15). Genes: folP (H5S40_00965, A0A7W3Y7V6)
  (7,8-dihydropterin-6-yl)methyl diphosphate + 4-aminobenzoate = 7,8-dihydropteroate + diphosphate [RHEA:19949]

Sub-pathway: 5,6,7,8-tetrahydrofolate from 7,8-dihydrofolate
Step 1 of 1: dihydrofolate reductase (EC 1.5.1.3). Genes: H5S40_10715 (A0A7W3Y9E0)
  (6S)-5,6,7,8-tetrahydrofolate + NADP(+) = 7,8-dihydrofolate + NADPH + H(+) [RHEA:15009]
